One subsystem of AGORA2 Ureaplasma urealyticum serovar 5 str ATCC 27817, a genome-scale metabolic model of Ureaplasma urealyticum serovar 5 str ATCC 27817, version 2.01: 4 reactions and 3 genes.

1. GTP diphosphokinase, EC 2.7.6.5
   ATP + GTP -> AMP + Guanosine 3-diphosphate 5-triphosphate + H+  (cytosol)
   Genes: UUR5_RS02685

2. 5-Nucleotidase (dTMP), EC 3.1.3.35, 3.1.3.5, 3.1.3.89
   H2O + NMN -> phosphate + N-Ribosylnicotinamide  (cytosol)
   Genes: WP_042467620.1

3. Riboflavin Kinase, EC 2.7.1.26
   ATP + Riboflavin -> ADP + FMN + H+  (cytosol)
   Genes: 518603.4.260_19_17.peg

4. FMN Adenylyltransferase, EC 2.7.7.2
   ATP + FMN + H+ -> FAD + Diphosphate  (cytosol)
   Genes: 518603.4.260_19_17.peg

Subsystem: Vitamin B2 metabolism